# Coenzyme metabolism > iron-sulfur cluster assembly machinery > cytosolic CIA system > transfer phase > assembly factor (CIA1)

Organism: Zostera marina
Source: MapMan bin assignment (PLAZA 5.0)

Genes assigned to this bin (1):
- Zosma04g24200

Identifier: 7.11.3.2.1
Parent bin: Coenzyme metabolism > iron-sulfur cluster assembly machinery > cytosolic CIA system > transfer phase
